# Proteoglycans in cancer - Myotis davidii (David's myotis)
KEGG pathway myd05205
Organism: Myotis davidii (David's myotis) (Eukaryotes > Animals > Mammals > Chiroptera)
The steps and any description are KEGG's general ones. This genome's genes are matched to them by orthology.
Class: Human Diseases > Cancer: overview

## Interactions and regulation (reference wiring, genes placed by orthology)
  HPSE/102764410 [HPSE2] changes state to SDC1.
  SDC1 indirectly activates MAPK1/MAPK3 by phosphorylation.
  MAPK1/MAPK3 indirectly induces expression of MMP9, PLAU and PLAUR.
  MMP9 inhibits SDC1.
  ERBB2 activates GRB2.
  ERBB2 binds CD44.
  CD44 activates VAV3/VAV1/VAV2.
  CD44 binds Hyaluronic acid.
  VAV3/VAV1/VAV2 activates RAC1.
  GRB2 indirectly activates HRAS group (HRAS, KRAS, NRAS, RRAS, RRAS2, MRAS).
  HRAS group activates BRAF/RAF1/ARAF.
  BRAF/RAF1/ARAF activates MAP2K1/MAP2K2 by phosphorylation.
  MAP2K1/MAP2K2 activates MAPK1/MAPK3 by phosphorylation.
  SRC activates CTTN/HCLS1 by phosphorylation.
  COL1A2/COL1A1 activates ITGA2/ITGB1.
  VTN activates ITGAV/ITGB3.
  VTN binds Heparan sulfate.
  Heparan sulfate binds ITGA2/ITGB1.
  SDC1 activates ITGAV/ITGB3.
  CD44 binds CDC42 and IQGAP1.
  IQGAP1 activates MAPK1/MAPK3.
  MAPK1/MAPK3 phosphorylates ELK1 and ESR1.
  ESR1 induces expression of CCND1.
  ELK1 induces expression of CCND1.
  CDC42 activates PAK1.
  PAK1 binds FLNA.
  The complex of CDC42 + IQGAP1 binds ACTG1/ACTB.
  RAC1 acts indirectly on PAK1.
  FN1 binds Heparan sulfate.
  FN1 activates ITGAV/ITGB5.
  Binding domain for HGF in heparin/heparan sulfate binds HGF.
  HGF activates 102753524 [MET].
  102753524 [MET] activates GAB1 and GRB2.
  BRAF/RAF1/ARAF indirectly activates MAPK1/MAPK3 by phosphorylation.
  GAB1 activates PIK3CA group (PIK3CA, PIK3CB, PIK3CD, PIK3R1, PIK3R3, PIK3R2).
  PIK3CA group indirectly activates AKT3/AKT2 by phosphorylation.
  CD44 activates ARHGEF1 and ARHGEF12.
  ARHGEF12 activates RHOA.
  RHOA activates PLCE1.
  PLCE1 acts indirectly on ITPR1/ITPR3.
  ITPR1/ITPR3 indirectly activates CAMK2A/CAMK2D/CAMK2G.
  CAMK2A/CAMK2D/CAMK2G phosphorylates FLNA.
  ARHGEF1 binds RHOA.
  RHOA binds ROCK1/ROCK2.
  ROCK1/ROCK2 acts indirectly on ANK1/ANK2/ANK3.
  ROCK1/ROCK2 activates GAB1, SLC9A1 and PPP1CB group (PPP1CB, PPP1CA, PPP1R12A, PPP1R12B, PPP1R12C, 102775047 [PPP1C], 102760558 [PPP1R12C]) by phosphorylation.
  FN1 activates ITGA5/ITGB1.
  SDC1 activates WNT1.
  WNT1 activates FZD2 group (FZD2, FZD3, FZD4, FZD8, FZD5, FZD6, FZD1, FZD7, FZD9).
  FZD2 group indirectly activates CTNNB1.
  EZR activates ACTG1/ACTB.
  CD44 binds ANK1/ANK2/ANK3.
  ANK1/ANK2/ANK3 activates ITPR1/ITPR3.
  CD44 binds NANOG and TWIST2.
  NANOG binds the complex of DDX5 + DROSHA and STAT3.
  RDX activates ACTG1/ACTB.
  MSN activates ACTG1/ACTB.
  FN1 binds Binding domain for FGF2 in heparin/heparan sulfate.
  FN1 activates SDC4.
  Binding domain for FGF2 in heparin/heparan sulfate binds FGF2.
  FGF2 activates FGFR1.
  FGFR1 activates FRS2 and PLCG1/PLCG2.
  PLCG1/PLCG2 indirectly activates PRKCA/PRKCB/PRKCG.
  FRS2 indirectly activates the complex of GRB2 + PTPN11.
  The complex of GRB2 + PTPN11 activates SOS2/SOS1.
  SOS2/SOS1 activates HRAS group.
  HRAS group indirectly activates MAPK1/MAPK3 by phosphorylation.
  ITGA5/ITGB1 activates SRC.
  SRC activates PTK2.
  SDC4 activates PRKCA, NUDT16L1, PXN and PTK2.
  The complex of EGFR + CAV1/CAV2/CAV3 acts indirectly on CD63.
  Binding domain for FGF2 in heparin/heparan sulfate binds HBEGF.
  FGFR1 indirectly activates MAPK1/MAPK3 by phosphorylation.
  HBEGF activates EGFR.
  EGFR indirectly activates MAPK1/MAPK3 by phosphorylation.
  GPC1 activates HBEGF and FGF2.
  DCN binds IGF1, EGFR, the complex of TLR2 + TLR4, ERBB2/ERBB3/ERBB4 and 102753524 [MET].
  DCN inhibits TGFB1.
  IGF1 binds IGF1R.
  IGF1R activates PIK3CA group by phosphorylation.
  PIK3CA group indirectly activates PDPK1.
  AKT3/AKT2 indirectly activates MTOR.
  MTOR activates RPS6KB2/RPS6KB1 by phosphorylation.
  RPS6KB2/RPS6KB1 activates the complex of EIF4B + RPS6.
  PDPK1 indirectly activates RPS6KB2/RPS6KB1.
  EGFR indirectly activates CASP3 and MAPK1/MAPK3.
  MAPK1/MAPK3 indirectly induces expression of CDKN1A.
  ERBB2/ERBB3/ERBB4 indirectly inhibits CTNNB1, MYC and HIF1A.
  MYC induces expression of TFAP4.
  TFAP4 inhibits CDKN1A.
  CTNNB1 induces expression of VEGFA.
  HIF1A induces expression of VEGFA.
  The complex of TLR2 + TLR4 indirectly induces expression of PDCD4, TNF and IL12B.
  102753524 [MET] binds CBL.
  CBL indirectly inhibits MYC, CTNNB1 and HIF1A.
  CBL indirectly induces expression of TIMP3 and THBS1.
  THBS1 inhibits MMP2 and MMP9.
  MMP2 inhibits VEGFA.
  VEGFA inhibits KDR.
  MMP9 inhibits VEGFA.
  TIMP3 inhibits MMP2 and MMP9.
  Heparan sulfate binds WNT1 group (WNT1, WNT2, WNT2B, WNT3, WNT3A, WNT4, WNT5B, WNT5A, WNT6, WNT8B, WNT8A, WNT9A, WNT9B, WNT10A, WNT10B, WNT11, WNT16, 102758002 [WNT7]).
  WNT1 group activates FZD2 group.
  IGF1R indirectly activates MAPK1/MAPK3 by phosphorylation.
  GPC3 activates WNT1 group.
  IHH binds Heparan sulfate.
  IHH activates GPC3.
  IHH dissociates from PTCH1.
  PTCH1 binds SMO.
  LUM activates FASLG.
  LUM inhibits MDM2 and TGFB2.
  FASLG activates FAS.
  TGFB2 indirectly activates SMAD2 by phosphorylation.
  MDM2 inhibits TP53.
  HSPG2 activates ITGA2/ITGB1 and VEGFA.
  HSPG2 changes state to HSPG2.
  ITGA2/ITGB1 activates PTPN6 and PRKACA/PRKACB/102759840 [PKA].
  PTPN6 inhibits KDR by dephosphorylation.
  PRKACA/PRKACB/102759840 [PKA] activates PTK2 by phosphorylation.
  PTK2 activates MAPK14 group (MAPK14, MAPK13, MAPK12, MAPK11).
  MAPK14 group activates HSPB2 by phosphorylation.
  VEGFA activates KDR.
  Heparan sulfate binds VEGFA.

## Genes
  WNT2 (102752980): Wnt family member 2 [K00182]
  WNT2B (102765024): Wnt family member 2B [K00182]
  WNT3 (102767612): Wnt family member 3 [K00312]
  WNT3A (102774271): Wnt family member 3A [K00312]
  WNT4 (102756007): Wnt family member 4 [K00408]
  WNT5B (102755774): protein Wnt-5b [K00444]
  WNT5A (102771010): Wnt family member 5A [K00444]
  WNT6 (102757803): Wnt family member 6 [K00445]
  102758002: wingless-type MMTV integration site family, member 7 [K00572]
  WNT8B (102758435): Wnt family member 8B [K00714]
  WNT8A (102763548): Wnt family member 8A [K00714]
  PIK3CA (102758951): phosphatidylinositol-4,5-bisphosphate 3-kinase catalytic subunit alpha [K00922; EC 2.7.1.153]
  PIK3CB (102764343): phosphatidylinositol-4,5-bisphosphate 3-kinase catalytic subunit beta [K00922; EC 2.7.1.153]
  PIK3CD (102766356): phosphatidylinositol-4,5-bisphosphate 3-kinase catalytic subunit delta [K00922; EC 2.7.1.153]
  WNT9A (102765562): Wnt family member 9A [K01064]
  WNT9B (102767329): Wnt family member 9B [K01064]
  PLCG1 (102756475): phospholipase C gamma 1 [K01116; EC 3.1.4.11]
  PLAU (102757224): plasminogen activator, urokinase [K01348; EC 3.4.21.73]
  WNT10A (102762164): Wnt family member 10A [K01357]
  WNT10B (102765167): Wnt family member 10B [K01357]
  102752061: cathepsin L [K01365; EC 3.4.22.15]
  102757220: cathepsin L [K01365; EC 3.4.22.15]
  102764101: cathepsin L [K01365; EC 3.4.22.15]
  102771181: cathepsin L [K01365; EC 3.4.22.15]
  WNT11 (102755181): Wnt family member 11 [K01384]
  MMP2 (102767174): matrix metallopeptidase 2 [K01398; EC 3.4.24.24]
  MMP9 (102765342): matrix metalloproteinase-9 (gelatinase B) [K01403; EC 3.4.24.35]
  WNT16 (102773494): Wnt family member 16 [K01558]
  CTNNB1 (102773658): catenin beta 1 [K02105]
  CASP3 (102760961): caspase 3 [K02187; EC 3.4.22.56]
  FZD2 (102767458): frizzled class receptor 2 [K02235]
  FZD3 (102763646): frizzled class receptor 3 [K02329]
  FZD4 (102762695): frizzled class receptor 4 [K02354]
  FZD8 (102758221): frizzled class receptor 8 [K02375]
  FZD5 (102765585): frizzled class receptor 5 [K02375]
  FZD6 (102760913): frizzled class receptor 6 [K02376]
  FZD1 (102758820): frizzled class receptor 1 [K02432]
  FZD7 (102770529): frizzled class receptor 7 [K02432]
  PIK3R1 (102753036): phosphoinositide-3-kinase regulatory subunit 1 [K02649]
  PIK3R3 (102760468): phosphoinositide-3-kinase regulatory subunit 3 [K02649]
  PIK3R2 (102763670): phosphoinositide-3-kinase regulatory subunit 2 [K02649]
  PRKCA (102765661): protein kinase C alpha [K02677; EC 2.7.11.13]
  HRAS (102762537): HRas proto-oncogene, GTPase [K02833]
  FZD9 (102761920): frizzled class receptor 9 [K02842]
  RPS6 (102760161): ribosomal protein S6 [K02991]
  SOS2 (102763262): SOS Ras/Rho guanine nucleotide exchange factor 2 [K03099]
  SOS1 (102768105): SOS Ras/Rac guanine nucleotide exchange factor 1 [K03099]
  TNF (102758774): tumor necrosis factor [K03156]
  WNT1 (102764877): Wnt family member 1 [K03209]
  EIF4B (102756732): eukaryotic translation initiation factor 4B [K03258]
  DROSHA (102775432): ribonuclease III [K03685; EC 3.1.26.3]
  PLAUR (102774655): plasminogen activator, urokinase receptor [K03985]
  102759840: cGMP-dependent protein kinase 1 [K04345; EC 2.7.11.11]
  PRKACA (102772218): protein kinase cAMP-activated catalytic subunit alpha [K04345; EC 2.7.11.11]
  PRKACB (102773780): protein kinase cAMP-activated catalytic subunit beta [K04345; EC 2.7.11.11]
  EGFR (102775204): epidermal growth factor receptor [K04361; EC 2.7.10.1]
  FGFR1 (102759202): fibroblast growth factor receptor 1 [K04362; EC 2.7.10.1]
  GRB2 (102754991): growth factor receptor bound protein 2 [K04364]
  BRAF (102760422): B-Raf proto-oncogene, serine/threonine kinase [K04365; EC 2.7.11.1]
  RAF1 (102772748): Raf-1 proto-oncogene, serine/threonine kinase [K04366; EC 2.7.11.1]
  MAP2K1 (102763997): mitogen-activated protein kinase kinase 1 [K04368; EC 2.7.12.2]
  MAP2K2 (102757282): mitogen-activated protein kinase kinase 2 [K04369; EC 2.7.12.2]
  MAPK1 (102769037): mitogen-activated protein kinase 1 [K04371; EC 2.7.11.24]
  MAPK3 (102775211): mitogen-activated protein kinase 3 [K04371; EC 2.7.11.24]
  ELK1 (102755127): ELK1, ETS transcription factor [K04375]
  MYC (102758544): v-myc avian myelocytomatosis viral oncogene homolog [K04377]
  FASLG (102759597): Fas ligand [K04389]
  FAS (102760302): Fas cell surface death receptor [K04390]
  RAC1 (102759477): ras-related C3 botulinum toxin substrate 1 (rho family, small GTP binding protein Rac1) [K04392]
  CDC42 (102758165): cell division cycle 42 [K04393]
  PAK1 (102755302): p21 (RAC1) activated kinase 1 [K04409; EC 2.7.11.1]
  FLNA (102764268): filamin A [K04437]
  MAPK14 (102755728): mitogen-activated protein kinase 14 [K04441; EC 2.7.11.24]
  MAPK13 (102756012): mitogen-activated protein kinase 13 [K04441; EC 2.7.11.24]
  MAPK12 (102770021): mitogen-activated protein kinase 12 [K04441; EC 2.7.11.24]
  MAPK11 (102770309): mitogen-activated protein kinase 11 [K04441; EC 2.7.11.24]
  TP53 (102759012): tumor protein p53 [K04451]
  AKT3 (102772266): AKT serine/threonine kinase 3 [K04456; EC 2.7.11.1]
  AKT2 (102773065): AKT serine/threonine kinase 2 [K04456; EC 2.7.11.1]
  SMAD2 (102758819): SMAD family member 2 [K04500]
  CCND1 (102759793): cyclin D1 [K04503]
  RHOA (102751353): ras homolog family member A [K04513]
  ROCK1 (102757900): Rho associated coiled-coil containing protein kinase 1 [K04514; EC 2.7.11.39]
  CAMK2A (102764742): calcium/calmodulin dependent protein kinase II alpha [K04515; EC 2.7.11.17]
  CAMK2D (102765684): calcium/calmodulin dependent protein kinase II delta [K04515; EC 2.7.11.17]
  CAMK2G (102773049): calcium/calmodulin dependent protein kinase II gamma [K04515; EC 2.7.11.17]
  DCN (102753206): decorin [K04660]
  RPS6KB2 (102763828): ribosomal protein S6 kinase B2 [K04688; EC 2.7.11.1]
  RPS6KB1 (102775361): ribosomal protein S6 kinase B1 [K04688; EC 2.7.11.1]
  STAT3 (102752037): signal transducer and activator of transcription 3 [K04692]
  CBL (102763080): Cbl proto-oncogene [K04707; EC 2.3.2.27]
  ITPR1 (102755292): inositol 1,4,5-trisphosphate receptor type 1 [K04958]
  ITPR3 (102764661): inositol 1,4,5-trisphosphate receptor type 3 [K04960]
  ERBB2 (102771013): erb-b2 receptor tyrosine kinase 2 [K05083; EC 2.7.10.1]
  ERBB3 (102774755): erb-b2 receptor tyrosine kinase 3 [K05084; EC 2.7.10.1]
  ERBB4 (102765674): erb-b2 receptor tyrosine kinase 4 [K05085; EC 2.7.10.1]
  IGF1R (102770795): insulin like growth factor 1 receptor [K05087; EC 2.7.10.1]
  KDR (102760801): kinase insert domain receptor [K05098; EC 2.7.10.1]
  102753524: hepatocyte growth factor receptor [K05099; EC 2.7.10.1]
  IL12B (102756968): interleukin 12B [K05425]
  VEGFA (102771975): vascular endothelial growth factor A [K05448]
  IGF1 (102752580): insulin like growth factor 1 [K05459]
  HGF (102765945): hepatocyte growth factor [K05460]
  ACTG1 (102766109): actin gamma 1 [K05692]
  ACTB (102772396): actin beta [K05692]
  PTPN6 (102755999): protein tyrosine phosphatase, non-receptor type 6 [K05697; EC 3.1.3.48]
  SRC (102769511): SRC proto-oncogene, non-receptor tyrosine kinase [K05704; EC 2.7.10.2]
  FN1 (102753951): fibronectin 1 [K05717]
  ITGB1 (102757018): integrin subunit beta 1 [K05719]
  PTK2 (102754742): protein tyrosine kinase 2 [K05725; EC 2.7.10.2]
  VAV3 (102758091): vav guanine nucleotide exchange factor 3 [K05730]
  VAV1 (102759764): vav guanine nucleotide exchange factor 1 [K05730]
  VAV2 (102763071): vav guanine nucleotide exchange factor 2 [K05730]
  SLC9A1 (102754223): solute carrier family 9 member A1 [K05742]
  PXN (102770591): paxillin [K05760]
  RDX (102758541): radixin [K05762]
  MSN (102756904): moesin [K05763]
  PLCG2 (102773476): phospholipase C gamma 2 [K05859; EC 3.1.4.11]
  PLCE1 (102754476): phospholipase C epsilon 1 [K05860; EC 3.1.4.11]
  CTTN (102767053): cortactin [K06106]
  HCLS1 (102773305): hematopoietic cell-specific Lyn substrate 1 [K06106]
  PTCH1 (102770033): patched 1 [K06225]
  SMO (102763827): smoothened, frizzled class receptor [K06226]
  COL1A2 (102770947): collagen type I alpha 2 chain [K06236]
  COL1A1 (102772822): collagen type I alpha 1 chain [K06236]
  VTN (102762559): vitronectin [K06251]
  HSPG2 (102756550): basement membrane-specific heparan sulfate proteoglycan core protein [K06255]
  CD44 (102773019): CD44 antigen [K06256]
  SDC1 (102764940): syndecan 1 [K06257]
  PPP1CB (102760260): protein phosphatase 1 catalytic subunit beta [K06269; EC 3.1.3.16]
  PPP1CA (102764391): protein phosphatase 1 catalytic subunit alpha [K06269; EC 3.1.3.16]
  102775047: serine/threonine-protein phosphatase PP1-gamma catalytic subunit-like [K06269; EC 3.1.3.16]
  PPP1R12A (102765262): protein phosphatase 1 regulatory subunit 12A [K06270]
  PDPK1 (102756818): 3-phosphoinositide dependent protein kinase 1 [K06276; EC 2.7.11.1]
  CAV1 (102756043): caveolin 1 [K06278]
  ITGA2 (102760052): integrin subunit alpha 2 [K06481]
  ITGA5 (102775400): integrin subunit alpha 5 [K06484]
  ITGAV (102763517): integrin subunit alpha V [K06487]
  ITGB3 (102761706): integrin subunit beta 3 [K06493]
  CD63 (102753110): CD63 molecule [K06497]
  ITGB5 (102754300): integrin subunit beta 5 [K06588]
  CDKN1A (102773038): cyclin dependent kinase inhibitor 1A [K06625]
  MDM2 (102771162): MDM2 proto-oncogene [K06643; EC 2.3.2.27]
  MTOR (102766933): mechanistic target of rapamycin [K07203; EC 2.7.11.1]
  PTPN11 (102755861): protein tyrosine phosphatase, non-receptor type 11 [K07293; EC 3.1.3.48]
  ARHGEF12 (102761091): Rho guanine nucleotide exchange factor 12 [K07532]
  KRAS (102762284): KRAS proto-oncogene, GTPase [K07827]
  NRAS (102761492): neuroblastoma RAS viral oncogene homolog [K07828]
  RRAS (102770869): related RAS viral (r-ras) oncogene homolog [K07829]
  RRAS2 (102765159): related RAS viral (r-ras) oncogene homolog 2 [K07830]
  MRAS (102757500): muscle RAS oncogene homolog [K07831]
  HPSE (102774009): heparanase [K07964; EC 3.2.1.166]
  102764410: heparanase 2 [K07965; EC 3.2.1.-]
  EZR (102755156): ezrin [K08007]
  GPC1 (102762051): glypican 1 [K08107]
  GPC3 (102756707): glypican 3 [K08109]
  LUM (102753852): lumican [K08122]
  HIF1A (102751343): hypoxia inducible factor 1 alpha subunit [K08268]
  HBEGF (102751834): heparin binding EGF like growth factor [K08523]
  ESR1 (102765890): estrogen receptor 1 [K08550]
  ARAF (102755690): A-Raf proto-oncogene, serine/threonine kinase [K08845; EC 2.7.11.1]
  TWIST2 (102759653): twist family bHLH transcription factor 2 [K09069]
  TFAP4 (102761282): transcription factor AP-4 [K09108]
  ANK2 (102767866): ankyrin-2 [K09255]
  ANK3 (102754302): ankyrin-3 [K09259]
  HOXD10 (102760343): homeobox D10 [K09295]
  HSPB2 (102757797): heat shock protein beta-2 [K09543]
  GAB1 (102765653): GRB2-associated-binding protein 1 [K09593]
  TLR2 (102761137): toll like receptor 2 [K10159]
  TLR4 (102756242): toll like receptor 4 [K10160]
  NANOG (102755370): Nanog homeobox [K10164]
  ANK1 (102752851): ankyrin-1 [K10380]
  IHH (102759193): indian hedgehog [K11989]
  PPP1R12B (102762227): protein phosphatase 1 regulatory subunit 12B [K12329]
  ARHGEF1 (102767102): Rho guanine nucleotide exchange factor 1 [K12330]
  FRS2 (102755760): fibroblast growth factor receptor substrate 2 [K12461]
  DDX5 (102770447): ATP-dependent RNA helicase DDX5/DBP2 [K12823; EC 5.6.2.7]
  CAV2 (102756981): caveolin 2 [K12958]
  CAV3 (102754131): caveolin 3 [K12959]
  TGFB1 (102752983): transforming growth factor beta 1 [K13375]
  TGFB2 (102755920): transforming growth factor beta 2 [K13376]
  SDC4 (102768275): syndecan 4 [K16338]
  IQGAP1 (102766452): IQ motif containing GTPase activating protein 1 [K16848]
  THBS1 (102758170): thrombospondin 1 [K16857]
  PDCD4 (102762800): programmed cell death protein 4 [K16865]
  TIMP3 (102767796): metalloproteinase inhibitor 3 [K16866]
  NUDT16L1 (102766141): NUDT16-like protein 1 [K16867]
  ROCK2 (102763604): Rho associated coiled-coil containing protein kinase 2 [K17388; EC 2.7.11.39]
  PPP1R12C (102759047): protein phosphatase 1 regulatory subunit 12C [K17457]
  102760558: protein phosphatase 1 regulatory subunit 12C-like [K17457]
  FGF2 (102762815): fibroblast growth factor 2 [K18497]
  PRKCB (102757004): protein kinase C beta [K19662; EC 2.7.11.13]
  PRKCG (102756030): protein kinase C gamma [K19663; EC 2.7.11.13]
